A KEGG organism pathway
Organism: Gekko japonicus (Schlegel's Japanese gecko) (Eukaryotes > Animals > Reptiles > Squamata)
The steps and any description are KEGG's general ones. This genome's genes are matched to them by orthology.

## Reactions
* 3-Methyl-2-oxobutanoic acid => L-Valine. L-Valine + 2-Oxoglutarate <=> 3-Methyl-2-oxobutanoic acid + L-Glutamate (R01214, EC 2.6.1.42). Catalysed by branched-chain amino acid aminotransferase: 107106960, 107119791.
* (S)-3-Methyl-2-oxopentanoic acid => L-Isoleucine. L-Isoleucine + 2-Oxoglutarate <=> (S)-3-Methyl-2-oxopentanoic acid + L-Glutamate (R02199, EC 2.6.1.42). Catalysed by branched-chain amino acid aminotransferase: 107106960, 107119791.
* L-Threonine => 2-Oxobutanoate. L-Threonine <=> 2-Oxobutanoate + Ammonia (R00996, EC 4.3.1.19). Catalysed by threonine dehydratase: 107116397; L-serine/L-threonine ammonia-lyase: SDS (107109939).
* L-Leucine <=> 4-Methyl-2-oxopentanoate. L-Leucine + 2-Oxoglutarate <=> 4-Methyl-2-oxopentanoate + L-Glutamate (R01090, EC 2.6.1.42). Catalysed by branched-chain amino acid aminotransferase: 107106960, 107119791.

## Compounds on the reference map, across all species
Pyruvate; Acetyl-CoA; 2-Oxobutanoate; L-Leucine; 3-Methyl-2-oxobutanoic acid; L-Valine; L-Threonine; 4-Methyl-2-oxopentanoate; L-Isoleucine; (S)-3-Methyl-2-oxopentanoic acid; 2-Methylmaleate; alpha-Isopropylmalate; (R)-2-Methylmalate; 2-Isopropylmaleate; 3-Hydroxy-3-methyl-2-oxobutanoic acid; (2S)-2-Isopropyl-3-oxosuccinate; (R)-2,3-Dihydroxy-3-methylbutanoate; (2R,3S)-3-Isopropylmalate; (S)-2-Aceto-2-hydroxybutanoate; (R)-2,3-Dihydroxy-3-methylpentanoate; (S)-2-Acetolactate; D-erythro-3-Methylmalate; (R)-3-Hydroxy-3-methyl-2-oxopentanoate

Name of this pathway: Valine, leucine and isoleucine biosynthesis - Gekko japonicus (Schlegel's Japanese gecko)
KEGG pathway gja00290
Class: Metabolism > Amino acid metabolism

## Related pathways
* Glycine, serine and threonine metabolism; Valine, leucine and isoleucine degradation; Pyruvate metabolism
